Selenocysteinyl-tRNA(Sec) biosynthesis in Neptunomonas antarctica

Class: Aminoacyl-tRNA biosynthesis. Proteins placed by automatic annotation (unreviewed entries).

Sub-pathway: L-seryl-tRNA(Sec) from L-serine and tRNA(Sec)
Step 1 of 1: serine--tRNA ligase (EC 6.1.1.11). Genes: serS (SAMN05421760_10283, A0A1N7JYE7)
  tRNA(Ser) + L-serine + ATP = L-seryl-tRNA(Ser) + AMP + diphosphate + H(+) [RHEA:12292]
  tRNA(Sec) + L-serine + ATP = L-seryl-tRNA(Sec) + AMP + diphosphate + H(+) [RHEA:42580]
